L-cysteine biosynthesis in Desulfotomaculum nigrificans CO-1-SRB

Class: Amino-acid biosynthesis. Proteins placed by automatic annotation (unreviewed entries).

Sub-pathway: L-cysteine from L-serine
Step 1 of 2: serine O-acetyltransferase (EC 2.3.1.30). Genes: Desca_0186 (F6B571)
  L-serine + acetyl-CoA = O-acetyl-L-serine + CoA [RHEA:24560]
Step 2 of 2: cysteine synthase (EC 2.5.1.47). Genes: Desca_0483 (F6B7C6)
  O-acetyl-L-serine + hydrogen sulfide = L-cysteine + acetate [RHEA:14829]
